Protein modification > phosphorylation > TKL protein kinase superfamily > protein kinase (LRR-IV)
Eragrostis curvula, MapMan bin assignment (PLAZA 5.0)

Identifier: 18.4.1.4
Parent bin: Protein modification > phosphorylation > TKL protein kinase superfamily

Genes assigned to this bin (4):
EJB05_10086, EJB05_16038, EJB05_46437, EJB05_53832
